A KEGG organism pathway
Organism: Vibrio spartinae (Prokaryotes > Bacteria > other Gammaproteobacteria > Vibrio)
Genes are placed on KEGG's reference pathway by orthology. The organism may not use every step.

Reaction sequence 1
Step 1: Phosphoenolpyruvate + CO2 => Oxaloacetate. Orthophosphate + Oxaloacetate <=> H2O + Phosphoenolpyruvate + CO2 (R00345, EC 4.1.1.31). Catalysed by phosphoenolpyruvate carboxylase: ppc (Vspart_00289).
Step 2: Oxaloacetate => (S)-Malate. (S)-Malate + NAD+ <=> Oxaloacetate + NADH + H+ (R00342, EC 1.1.1.37). Catalysed by malate dehydrogenase: mdh (Vspart_02919).

Reaction sequence 2 (genes listed for only part of it)
Step 1: CO2 + D-Ribulose 1,5-bisphosphate => 3-Phospho-D-glycerate. Reaction R00024. No gene is listed for this step.
Step 2: 3-Phospho-D-glycerate => 3-Phospho-D-glyceroyl phosphate. ATP + 3-Phospho-D-glycerate <=> ADP + 3-Phospho-D-glyceroyl phosphate (R01512, EC 2.7.2.3). Catalysed by phosphoglycerate kinase: pgk (Vspart_02845).
Step 3: 3-Phospho-D-glyceroyl phosphate => D-Glyceraldehyde 3-phosphate. D-Glyceraldehyde 3-phosphate + Orthophosphate + NAD+ <=> 3-Phospho-D-glyceroyl phosphate + NADH + H+ (R01061, EC 1.2.1.12). Catalysed by glyceraldehyde 3-phosphate dehydrogenase (phosphorylating): gapA (Vspart_01215), gap (Vspart_04009).
Step 4: D-Glyceraldehyde 3-phosphate <=> Glycerone phosphate (R01015, EC 5.3.1.1). Catalysed by triosephosphate isomerase (TIM): tpiA (Vspart_00269).
Step 5: D-Glyceraldehyde 3-phosphate + Glycerone phosphate => D-Fructose 1,6-bisphosphate. D-Fructose 1,6-bisphosphate <=> Glycerone phosphate + D-Glyceraldehyde 3-phosphate (R01068, EC 4.1.2.13). Catalysed by fructose-bisphosphate aldolase, class II: fba (Vspart_00863), fbaA (Vspart_02844), kbaY_1 (Vspart_03219), kbaY_2 (Vspart_03489), gatY (Vspart_03490).
Step 6: D-Fructose 1,6-bisphosphate => D-Fructose 6-phosphate. D-Fructose 1,6-bisphosphate + H2O <=> D-Fructose 6-phosphate + Orthophosphate (R00762, EC 3.1.3.11). Catalysed by fructose-1,6-bisphosphatase II: glpX (Vspart_00252); fructose-1,6-bisphosphatase I: fbp (Vspart_00397).
Step 7: D-Fructose 6-phosphate + D-Glyceraldehyde 3-phosphate <=> D-Erythrose 4-phosphate + D-Xylulose 5-phosphate (R01067, EC 2.2.1.1). Catalysed by transketolase: fas2_1 (Vspart_00177), dxs_2 (Vspart_00179), fas2_2 (Vspart_00202), dxs_3 (Vspart_00203), tktA_1 (Vspart_02847), tktA_2 (Vspart_04027).
Step 8: D-Erythrose 4-phosphate + Glycerone phosphate => Sedoheptulose 1,7-bisphosphate. Sedoheptulose 1,7-bisphosphate <=> Glycerone phosphate + D-Erythrose 4-phosphate (R01829, EC 4.1.2.13). Catalysed by fructose-bisphosphate aldolase, class II: fba, fbaA, kbaY_1, kbaY_2, gatY.
Step 9: From the product of step 7: D-Erythrose 4-phosphate + D-Fructose 6-phosphate => Sedoheptulose 7-phosphate + D-Glyceraldehyde 3-phosphate. Sedoheptulose 7-phosphate + D-Glyceraldehyde 3-phosphate <=> D-Erythrose 4-phosphate + D-Fructose 6-phosphate (R08575, EC 2.2.1.2). Catalysed by transaldolase: tal (Vspart_04026).
Step 10: From the product of step 8: Sedoheptulose 1,7-bisphosphate => Sedoheptulose 7-phosphate. Reaction R01845. No gene is listed for this step.
Step 11: Sedoheptulose 7-phosphate + D-Glyceraldehyde 3-phosphate <=> D-Ribose 5-phosphate + D-Xylulose 5-phosphate (R01641, EC 2.2.1.1). Catalysed by transketolase: fas2_1, dxs_2, fas2_2, dxs_3, tktA_1, tktA_2.
Step 12: D-Ribose 5-phosphate <=> D-Ribulose 5-phosphate (R01056, EC 5.3.1.6). Catalysed by ribose 5-phosphate isomerase A: rpiA (Vspart_00493).
Step 13: From the product of step 11: D-Xylulose 5-phosphate => D-Ribulose 5-phosphate. D-Ribulose 5-phosphate <=> D-Xylulose 5-phosphate (R01529, EC 5.1.3.1). Catalysed by ribulose-phosphate 3-epimerase: rpe (Vspart_00306).
Step 14: D-Ribulose 5-phosphate => D-Ribulose 1,5-bisphosphate. ATP + D-Ribulose 5-phosphate <=> ADP + D-Ribulose 1,5-bisphosphate (R01523, EC 2.7.1.19). Catalysed by phosphoribulokinase: cfxP (Vspart_00333).

Further reactions
- Oxaloacetate => Phosphoenolpyruvate. ATP + Oxaloacetate <=> ADP + Phosphoenolpyruvate + CO2 (R00341, EC 4.1.1.49). Catalysed by phosphoenolpyruvate carboxykinase (ATP): pckA (Vspart_03172).
- (S)-Malate <=> Pyruvate + CO2. (S)-Malate + NADP+ <=> Pyruvate + CO2 + NADPH + H+ (R00216, EC 1.1.1.40). Catalysed by malate dehydrogenase (oxaloacetate-decarboxylating)(NADP+): maeB (Vspart_00259).

This pathway is Carbon fixation in photosynthetic organisms - Vibrio spartinae.
KEGG pathway vsr00710
Class: Metabolism > Energy metabolism

Modules complete in this genome
- CAM (Crassulacean acid metabolism), dark (M00168)
